PpGpp biosynthesis in Weissella bombi

Class: Purine metabolism. Proteins placed by automatic annotation (unreviewed entries).

Sub-pathway: ppGpp from GTP
Step 1 of 2: GTP diphosphokinase (EC 2.7.6.5). Genes: GA0061074_101306 (A0A1C3Z513)
  GTP + ATP = guanosine 3'-diphosphate 5'-triphosphate + AMP [RHEA:22088]

Not placed at a step:
Other members. Genes: GA0061074_10112 (A0A1C3YNP4), GA0061074_102114 (A0A1C3ZNH4)
